5-phospho-alpha-D-ribose 1-diphosphate biosynthesis in Helicobacter muridarum

Class: Metabolic intermediate biosynthesis. Proteins placed by automatic annotation (unreviewed entries).

Sub-pathway: 5-phospho-alpha-D-ribose 1-diphosphate from D-ribose 5-phosphate (route I)
Step 1 of 1: ribose-phosphate diphosphokinase (EC 2.7.6.1). Genes: prsA (NCTC12714_01167, A0A099TZ85)
  D-ribose 5-phosphate + ATP = 5-phospho-alpha-D-ribose 1-diphosphate + AMP + H(+) [RHEA:15609]
